# D-Amino acid metabolism - Streptomyces tubercidicus
KEGG pathway stud00470
Organism: Streptomyces tubercidicus (Prokaryotes > Bacteria > Actinomycetota > Streptomyces)
The steps and any description are KEGG's general ones. This genome's genes are matched to them by orthology.
Class: Metabolism > Metabolism of other amino acids

Reactions:
* cis-4-Hydroxy-D-proline => 1-Pyrroline-4-hydroxy-2-carboxylate. cis-4-Hydroxy-D-proline + Acceptor <=> 1-Pyrroline-4-hydroxy-2-carboxylate + Reduced acceptor (R11428, EC 1.5.99.-). Catalysed by D-hydroxyproline dehydrogenase subunit beta: STRTU_000153; D-hydroxyproline dehydrogenase subunit alpha: STRTU_000151.
* 1-Pyrroline-4-hydroxy-2-carboxylate => 2,5-Dioxopentanoate. 1-Pyrroline-4-hydroxy-2-carboxylate + H2O <=> 2,5-Dioxopentanoate + Ammonia (R02280, EC 3.5.4.22). Catalysed by 1-pyrroline-4-hydroxy-2-carboxylate deaminase: STRTU_000150.
* cis-4-Hydroxy-D-proline => 1-Pyrroline-4-hydroxy-2-carboxylate. cis-4-Hydroxy-D-proline + Oxygen <=> 1-Pyrroline-4-hydroxy-2-carboxylate + Hydrogen peroxide (R04221, EC 1.4.3.3). Catalysed by D-amino-acid oxidase: STRTU_001046.
* D-Arginine => D-Ornithine. D-Arginine + H2O <=> D-Ornithine + Urea (R02458, EC 3.5.3.10). Catalysed by guanidinobutyrase / D-arginase: speB (STRTU_004608).
* D-Ornithine => 5-Amino-2-oxopentanoic acid. D-Ornithine + H2O + Oxygen <=> 5-Amino-2-oxopentanoic acid + Ammonia + Hydrogen peroxide (R02457, EC 1.4.3.3). Catalysed by D-amino-acid oxidase: STRTU_001046.
* D-Arginine => 5-Guanidino-2-oxopentanoate. D-Arginine + H2O + Oxygen <=> 5-Guanidino-2-oxopentanoate + Ammonia + Hydrogen peroxide (R02923, EC 1.4.3.3). Catalysed by D-amino-acid oxidase: STRTU_001046.
* L-Arginine <=> D-Arginine (R00567, EC 5.1.1.10). Catalysed by amino-acid racemase: STRTU_006934.
* L-Alanine <=> D-Alanine (R00401, EC 5.1.1.1). Catalysed by alanine racemase: alr (STRTU_004033).
* D-Alanine => D-Alanyl-D-alanine. ATP + 2 D-Alanine <=> ADP + Orthophosphate + D-Alanyl-D-alanine (R01150, EC 6.3.2.4). Catalysed by D-alanine-D-alanine ligase: STRTU_001974, STRTU_007073.
* L-Glutamine <=> D-Glutamine (R00579, EC 5.1.1.10). Catalysed by amino-acid racemase: STRTU_006934.
* D-Glutamine => D-Glutamate. D-Glutamine + H2O <=> D-Glutamate + Ammonia (R01579, EC 3.5.1.2). Catalysed by glutaminase: STRTU_002270; phosphoribosylformylglycinamidine synthase subunit PurQ / glutaminase: purQ (STRTU_003788).
* D-Glutamate => UDP-N-acetylmuramoyl-L-alanyl-D-glutamate. ATP + UDP-N-acetylmuramoyl-L-alanine + D-Glutamate <=> ADP + Orthophosphate + UDP-N-acetylmuramoyl-L-alanyl-D-glutamate (R02783, EC 6.3.2.9). Catalysed by UDP-N-acetylmuramoylalanine--D-glutamate ligase: murD (STRTU_005316).
* N-Acetyl-D-glutamate <=> N-Acetyl-L-glutamate (R13097, EC 5.1.1.25). Catalysed by L-Ala-D/L-Glu epimerase / N-acetyl-D-glutamate racemase: STRTU_007027.
* L-Glutamate <=> D-Glutamate (R00260, EC 5.1.1.3). Catalysed by glutamate racemase: STRTU_006140.
* L-Serine <=> D-Serine (R00589, EC 5.1.1.10). Catalysed by amino-acid racemase: STRTU_006934.
* L-Ornithine <=> D-Ornithine (R00672, EC 5.1.1.10). Catalysed by amino-acid racemase: STRTU_006934.
* L-Cysteine <=> D-Cysteine (R00903, EC 5.1.1.10). Catalysed by amino-acid racemase: STRTU_006934.
* L-Proline <=> D-Proline (R01255, EC 5.1.1.4). Catalysed by proline racemase: STRTU_000149.
* D-Proline => 1-Pyrroline-2-carboxylate. D-Proline + Oxygen <=> 1-Pyrroline-2-carboxylate + Hydrogen peroxide (R02894, EC 1.4.3.3). Catalysed by D-amino-acid oxidase: STRTU_001046.
* LL-2,6-Diaminoheptanedioate <=> meso-2,6-Diaminoheptanedioate (R02735, EC 5.1.1.7). Catalysed by diaminopimelate epimerase: dapF (STRTU_001774).
* meso-2,6-Diaminoheptanedioate => L-Lysine. meso-2,6-Diaminoheptanedioate <=> L-Lysine + CO2 (R00451, EC 4.1.1.20). Catalysed by diaminopimelate decarboxylase: lysA (STRTU_002196), lysA (STRTU_003421), STRTU_004321, STRTU_006229.
* L-Lysine <=> D-Lysine (R00460, EC 5.1.1.10). Catalysed by amino-acid racemase: STRTU_006934.

Compounds on the reference map, across all species:
Pyruvate; L-Glutamate; 2-Oxoglutarate; Oxaloacetate; Glycine; L-Alanine; L-Lysine; L-Aspartate; L-Arginine; L-Glutamine; L-Serine; L-Methionine; L-Ornithine; L-Phenylalanine; Acetaldehyde; L-Cysteine; D-Alanine; Putrescine; L-Histidine; L-Proline; Phenylpyruvate; L-Threonine; D-Glutamate; D-Aspartate; 5-Aminopentanoate; 2,5-Dioxopentanoate; D-Ornithine; N-Acetyl-L-glutamate; LL-2,6-Diaminoheptanedioate; meso-2,6-Diaminoheptanedioate; UDP-N-acetylmuramoyl-L-alanyl-D-glutamate; D-Lysine; D-Serine; D-Proline; D-Arginine; D-Cysteine; D-Glutamine; D-Threonine; D-Methionine; D-Alanyl-D-alanine; 5-Amino-2-oxopentanoic acid; Hydroxyproline; 4-Methylthio-2-oxobutanoic acid; Bacitracin; Cadaverine; D-Lombricine; 5-Oxo-D-proline; D-Phenylalanine; N-Phospho-D-lombricine; 6-Amino-2-oxohexanoate; 2-Amino-4-oxopentanoic acid; cis-4-Hydroxy-D-proline; 1-Pyrroline-2-carboxylate; 5-Guanidino-2-oxopentanoate; 5-D-Glutamyl-D-glutamyl-peptide; (2R,4S)-2,4-Diaminopentanoate; O-D-Alanyl-poly(ribitol phosphate); 1-Pyrroline-4-hydroxy-2-carboxylate; D-Alanyl-alanyl-poly(glycerolphosphate); (2R,5S)-2,5-Diaminohexanoate; N-Acetyl-D-phenylalanine; 2-Amino-5-oxohexanoate; Linatine; 2-Oxo-4-hydroxy-5-aminovalerate; Pyrrole-2-carboxylate; D-Histidine; Staphylopine; (2S)-2-Amino-4-{[(1R)-1-carboxy-2-(1H-imidazol-4-yl)ethyl]amino}butanoate; N-Acetyl-D-glutamate

Related pathways:
* Glycolysis / Gluconeogenesis; Citrate cycle (TCA cycle); Alanine, aspartate and glutamate metabolism; Glycine, serine and threonine metabolism; Cysteine and methionine metabolism; Lysine biosynthesis; Lysine degradation; Arginine and proline metabolism; Histidine metabolism; Phenylalanine metabolism; Peptidoglycan biosynthesis; Pyruvate metabolism
